Organism: Micromonospora rifamycinica. Proteins placed by automatic annotation (unreviewed entries).

Other members. Genes: pafA (GA0070623_0494, A0A120F9B5)

Pathway: protein pupylation (protein modification) in Micromonospora rifamycinica.
